# Glycerophospholipid metabolism - Serratia nematodiphila
KEGG pathway snem00564
Organism: Serratia nematodiphila (Prokaryotes > Bacteria > Enterobacteria > Serratia)
Genes are placed on KEGG's reference pathway by orthology. The organism may not use every step.
Class: Metabolism > Lipid metabolism

## Phosphatidylethanolamine (PE) biosynthesis, PA => PS => PE (module M00093, partly present)
1) Phosphatidate => CDP-diacylglycerol. CTP + Phosphatidate <=> Diphosphate + CDP-diacylglycerol (R01799, EC 2.7.7.41). Catalysed by phosphatidate cytidylyltransferase: cdsA (NLX84_19650).
2) CDP-diacylglycerol => Phosphatidylserine. CDP-diacylglycerol + L-Serine <=> CMP + Phosphatidylserine (R01800, EC 2.7.8.8). Catalysed by CDP-diacylglycerol---serine O-phosphatidyltransferase: pssA (NLX84_19470).
3) Phosphatidylserine => Phosphatidylethanolamine. Reaction R02055. No gene is listed for this step.

## Further reactions
1,2-Diacyl-sn-glycerol => Phosphatidate. ATP + 1,2-Diacyl-sn-glycerol <=> ADP + Phosphatidate (R02240, EC 2.7.1.107). Catalysed by diacylglycerol kinase (ATP): NLX84_16325, NLX84_22675.
Phosphatidylcholine => Choline phosphate + 1,2-Diacyl-sn-glycerol. Phosphatidylcholine + H2O <=> 1,2-Diacyl-sn-glycerol + Choline phosphate (R01312, EC 3.1.4.3). Catalysed by phospholipase C: NLX84_21495.
Phosphatidylcholine => 1-Acyl-sn-glycero-3-phosphocholine. Phosphatidylcholine + H2O <=> 1-Acyl-sn-glycero-3-phosphocholine + Fatty acid (R01315, EC 3.1.1.4). Catalysed by phospholipase A1/A2: pldA (NLX84_00715).
Phosphatidylcholine => 2-Acyl-sn-glycero-3-phosphocholine. Phosphatidylcholine + H2O <=> 2-Acyl-sn-glycero-3-phosphocholine + Fatty acid (R01316, EC 3.1.1.32). Catalysed by phospholipase A1/A2: pldA.
sn-Glycero-3-phosphocholine => sn-Glycerol 3-phosphate + Choline. sn-Glycero-3-phosphocholine + H2O <=> Choline + sn-Glycerol 3-phosphate (R01030, EC 3.1.4.46). Catalysed by glycerophosphoryl diester phosphodiesterase: glpQ (NLX84_00745), ugpQ (NLX84_00910).
sn-Glycerol 3-phosphate <=> Glycerone phosphate. sn-Glycerol 3-phosphate + NAD+ <=> Glycerone phosphate + NADH + H+ (R00842, EC 1.1.1.94). Catalysed by glycerol-3-phosphate dehydrogenase (NAD(P)+): gpsA (NLX84_24405).
1-Acyl-sn-glycerol 3-phosphate => Phosphatidate. Phosphatidate + CoA <=> 1-Acyl-sn-glycerol 3-phosphate + Acyl-CoA (R02241, EC 2.3.1.51). Catalysed by 1-acyl-sn-glycerol-3-phosphate acyltransferase: NLX84_21645.
sn-Glycerol 3-phosphate <=> Glycerone phosphate. sn-Glycerol 3-phosphate + NADP+ <=> Glycerone phosphate + NADPH + H+ (R00844, EC 1.1.1.94). Catalysed by glycerol-3-phosphate dehydrogenase (NAD(P)+): gpsA.
sn-Glycerol 3-phosphate <=> Glycerone phosphate. sn-Glycerol 3-phosphate + FAD <=> Glycerone phosphate + FADH2 (R00848, EC 1.1.5.3). Catalysed by glycerol-3-phosphate dehydrogenase: glpA (NLX84_00755), glpD (NLX84_23565); glycerol-3-phosphate dehydrogenase subunit C: glpC (NLX84_00765).
sn-Glycerol 3-phosphate => 1-Acyl-sn-glycerol 3-phosphate. sn-Glycerol 3-phosphate + Acyl-CoA <=> 1-Acyl-sn-glycerol 3-phosphate + CoA (R00851, EC 2.3.1.15). Catalysed by glycerol-3-phosphate O-acyltransferase: plsB (NLX84_22680).
sn-Glycerol 3-phosphate => 1-Acyl-sn-glycerol 3-phosphate. Acyl phosphate + sn-Glycerol 3-phosphate <=> 1-Acyl-sn-glycerol 3-phosphate + Orthophosphate (R12241, EC 2.3.1.275). Catalysed by acyl phosphate:glycerol-3-phosphate acyltransferase: plsY (NLX84_21790).
Phosphatidylserine => 2-Acyl-sn-glycero-3-phosphoserine. Phosphatidylserine + H2O <=> 2-Acyl-sn-glycero-3-phosphoserine + Fatty acid (R04034, EC 3.1.1.32). Catalysed by phospholipase A1/A2: pldA.
Phosphatidylethanolamine => Ethanolamine phosphate + 1,2-Diacyl-sn-glycerol. Phosphatidylethanolamine + H2O <=> 1,2-Diacyl-sn-glycerol + Ethanolamine phosphate (R02052, EC 3.1.4.3). Catalysed by phospholipase C: NLX84_21495.
Ethanolamine <=> Acetaldehyde. Ethanolamine <=> Acetaldehyde + Ammonia (R00749, EC 4.3.1.7). Catalysed by ethanolamine ammonia-lyase large subunit: NLX84_17855; ethanolamine ammonia-lyase small subunit: eutC (NLX84_17850).
Phosphatidylethanolamine => 1-Acyl-sn-glycero-3-phosphoethanolamine. Phosphatidylethanolamine + H2O <=> 1-Acyl-sn-glycero-3-phosphoethanolamine + Fatty acid (R02053, EC 3.1.1.4). Catalysed by phospholipase A1/A2: pldA.
sn-Glycero-3-phosphoethanolamine => Ethanolamine + sn-Glycerol 3-phosphate. sn-Glycero-3-phosphoethanolamine + H2O <=> Ethanolamine + sn-Glycerol 3-phosphate (R01470, EC 3.1.4.46). Catalysed by glycerophosphoryl diester phosphodiesterase: glpQ, ugpQ.
Phosphatidylethanolamine => 2-Acyl-sn-glycero-3-phosphoethanolamine. Phosphatidylethanolamine + H2O <=> 2-Acyl-sn-glycero-3-phosphoethanolamine + Fatty acid (R02054, EC 3.1.1.32). Catalysed by phospholipase A1/A2: pldA.
2-Acyl-sn-glycero-3-phosphoethanolamine => Phosphatidylethanolamine. Acyl-[acyl-carrier protein] + 2-Acyl-sn-glycero-3-phosphoethanolamine <=> Acyl-carrier protein + Phosphatidylethanolamine (R04864, EC 2.3.1.40). Catalysed by acyl-[acyl-carrier-protein]-phospholipid O-acyltransferase / long-chain-fatty-acid--[acyl-carrier-protein] ligase: aas (NLX84_19905).
CDP-diacylglycerol => Phosphatidate. CDP-diacylglycerol + H2O <=> CMP + Phosphatidate (R01797, EC 3.6.1.26). Catalysed by CDP-diacylglycerol pyrophosphatase: NLX84_06775, NLX84_22340, NLX84_24030.
CDP-diacylglycerol => Phosphatidylglycerophosphate. CDP-diacylglycerol + sn-Glycerol 3-phosphate <=> CMP + Phosphatidylglycerophosphate (R01801, EC 2.7.8.5). Catalysed by CDP-diacylglycerol---glycerol-3-phosphate 3-phosphatidyltransferase: pgsA (NLX84_09095).
Phosphatidylglycerophosphate => Phosphatidylglycerol. Phosphatidylglycerophosphate + H2O <=> Phosphatidylglycerol + Orthophosphate (R02029, EC 3.1.3.27). Catalysed by phosphatidylglycerophosphatase A: pgpA (NLX84_04990); phosphatidylglycerophosphatase B: pgpB (NLX84_13410); phosphatidylglycerophosphatase C: yfhb (NLX84_18860).
Phosphatidylglycerol => 1,2-Diacyl-sn-glycerol + 1,2-Diacyl-sn-glycerol. Phosphatidylglycerol + H2O <=> 1,2-Diacyl-sn-glycerol + sn-Glycerol 3-phosphate (R02027, EC 3.1.4.3). Catalysed by phospholipase C: NLX84_21495.
Phosphatidylglycerol => Cardiolipin. 2 Phosphatidylglycerol <=> Cardiolipin + Glycerol (R07390, EC 2.7.8.-). Catalysed by cardiolipin synthase A/B: cls (NLX84_13635).
Phosphatidylglycerol => Cardiolipin. Phosphatidylglycerol + Phosphatidylethanolamine <=> Cardiolipin + Ethanolamine (R11062, EC 2.7.8.-). Catalysed by cardiolipin synthase C: NLX84_12340.

## Other genes on the map
pldB (NLX84_00735): lysophospholipase L2 [K01048; EC 3.1.1.5]
